Pathway: Nucleotide excision repair - Xanthomonas axonopodis Xac29-1
KEGG pathway xao03420
Organism: Xanthomonas axonopodis Xac29-1 (Prokaryotes > Bacteria > other Gammaproteobacteria > Xanthomonas)
Genes are placed on KEGG's reference pathway by orthology. The organism may not use every step.
Only part of this genome's gene assignments is listed here.
Class: Genetic Information Processing > Replication and repair

## Genes
* ligA (XAC29_08215): NAD-dependent DNA ligase LigA [K01972; EC 6.5.1.2]
* XAC29_20705: DNA polymerase I [K02335; EC 2.7.7.7]
* uvrD (XAC29_20895): DNA-dependent helicase II [K03657; EC 5.6.2.4]
* XAC29_05955: excinuclease ABC subunit A [K03701]
* uvrA (XAC29_06270): excinuclease ABC subunit A [K03701]
* XAC29_13375: excinuclease ABC subunit B [K03702]
* uvrC (XAC29_10585): excinuclease ABC subunit C [K03703]
* XAC29_14575: transcription-repair coupling factor [K03723; EC 5.6.2.4]
